Organism: Eragrostis curvula
Source: MapMan bin assignment (PLAZA 5.0)

Genes assigned to this bin (1):
- EJB05_19714

MapMan bin: Protein homeostasis > protein quality control > ER Quality Control (ERQC) machinery > BiP chaperone system > nucleotide exchange factor (Grp170)
Identifier: 19.1.1.2.5
Parent bin: Protein homeostasis > protein quality control > ER Quality Control (ERQC) machinery > BiP chaperone system
